AGORA2 Providencia rustigianii DSM 4541: Glutamate metabolism
Organism: Providencia rustigianii DSM 4541
9 reactions and 14 genes.
Reactions are grouped by the subsystem they have in other AGORA2 strains.

- D-Glutamate <=> L-glutamate in the cytoplasm. glutamate racemase (EC 5.1.1.3), encoded by 500637.6.peg.460 or 500637.6.peg.7133.
- ATP + L-glutamate + Ammonium => ADP + L-glutamine + proton + hydrogenphosphate in the cytoplasm. Glutamine Synthetase (EC 6.3.1.2), encoded by 500637.6.peg.1318 or 500637.6.peg.5039.
- L-glutamine + Water => L-glutamate + Ammonium in the cytoplasm. glutaminase (EC 1.4.1.13, 1.4.7.1, 3.5.1.2, 3.5.1.38, 4.3.3.6, 6.3.4.2, 6.3.5.2, 6.3.5.4, 6.3.5.5), encoded by 500637.6.peg.261 or 500637.6.peg.6531.
- L-glutamate + proton => 4-Aminobutanoate + Carbon dioxide in the cytoplasm. Glutamate Decarboxylase (EC 4.1.1.15), encoded by 500637.6.peg.476 and 500637.6.peg.7149.
- L-glutamate + Water + Nicotinamide adenine dinucleotide phosphate <=> 2-Oxoglutarate + proton + Nicotinamide adenine dinucleotide phosphate - reduced + Ammonium in the cytoplasm. glutamate dehydrogenase (NADP) (EC 1.4.1.4), encoded by 500637.6.peg.1140 or 500637.6.peg.5220.
- 2 L-glutamate + Nicotinamide adenine dinucleotide phosphate <=> 2-Oxoglutarate + L-glutamine + proton + Nicotinamide adenine dinucleotide phosphate - reduced in the cytoplasm. L-Glutamate:NADP+ oxidoreductase (transaminating) (EC 1.4.1.13), encoded by 500637.6.peg.5432 or 500637.6.peg.923.
- 2-Oxoglutarate + L-glutamine + proton + Nicotinamide adenine dinucleotide phosphate - reduced => 2 L-glutamate + Nicotinamide adenine dinucleotide phosphate in the cytoplasm. glutamate synthase (NADPH) (EC 1.4.1.13), encoded by 500637.6.peg.5432 or 500637.6.peg.923.
- 1-Pyrroline-5-carboxylate + 2 Water + Nicotinamide adenine dinucleotide => L-glutamate + proton + Nicotinamide adenine dinucleotide - reduced in the cytoplasm. 1-pyrroline-5-carboxylate dehydrogenase (EC 1.5.1.12), encoded by 500637.6.peg.3513 or 500637.6.peg.4247.
- L-Glutamate 5-semialdehyde + Water + Nicotinamide adenine dinucleotide => L-glutamate + 2 proton + Nicotinamide adenine dinucleotide - reduced in the cytoplasm. 1-pyrroline-5-carboxylate dehydrogenase (EC 1.5.1.12), encoded by 500637.6.peg.3513 or 500637.6.peg.4247.